Protein lipoylation via exogenous pathway in Candidatus Sodalis pierantonii str. SOPE

Class: Protein modification. Proteins placed by automatic annotation (unreviewed entries).

Sub-pathway: protein N(6)-(lipoyl)lysine from lipoate
Step 1 of 2: lipoate--protein ligase (EC 6.3.1.20). Genes: lplA (SOPEG_2401, W0HPW6)
  L-lysyl-[lipoyl-carrier protein] + (R)-lipoate + ATP = N(6)-[(R)-lipoyl]-L-lysyl-[lipoyl-carrier protein] + AMP + diphosphate + H(+) [RHEA:49288]
